Organism: Deinococcus indicus. Proteins placed by automatic annotation (unreviewed entries).

Sub-pathway: GMP from XMP (L-Gln route)
Step 1 of 1: GMP synthase (glutamine-hydrolyzing) (EC 6.3.5.2). Genes: guaA (CBQ26_18165, A0A246BFI5)
  XMP + L-glutamine + ATP + H2O = GMP + L-glutamate + AMP + diphosphate + 2 H(+) [RHEA:11680]

Pathway: GMP biosynthesis (purine metabolism) in Deinococcus indicus.
